# Cell cycle organisation > mitosis and meiosis > meiotic recombination > meiotic double strand break initiation > meiotic topoisomerase-VI complex > accessory component RHL1

Organism: Triticum aestivum
Source: MapMan bin assignment (PLAZA 5.0)

Genes assigned to this bin (3):
- TraesCS7D03G1295200
- TraesCS7B03G1311000
- LOC123149883 (DNA-binding protein RHL1)

Identifier: 13.3.5.2.1.4
Parent bin: Cell cycle organisation > mitosis and meiosis > meiotic recombination > meiotic double strand break initiation > meiotic topoisomerase-VI complex
